Glutamate metabolism in Treponema denticola H 22
Subsystem of AGORA2 Treponema denticola H 22, a genome-scale metabolic model of Treponema denticola H 22, version 2.01. It holds 7 reactions and 4 genes.

1. glutamate racemase, EC 5.1.1.3
   D-Glutamate <=> L-glutamate  (cytosol)
   Genes: HMPREF9726_RS01220

2. L-Alanine Transaminase, EC 2.6.1.2
   2-Oxoglutarate + L-alanine <=> L-glutamate + Pyruvate  (cytosol)

3. glutamate dehydrogenase (NAD), EC 1.4.1.4
   L-glutamate + Water + Nicotinamide adenine dinucleotide => 2-Oxoglutarate + proton + Nicotinamide adenine dinucleotide - reduced + Ammonium  (cytosol)
   Genes: HMPREF9726_RS11960

4. glutamate dehydrogenase (NADP), EC 1.4.1.4
   L-glutamate + Water + Nicotinamide adenine dinucleotide phosphate <=> 2-Oxoglutarate + proton + Nicotinamide adenine dinucleotide phosphate - reduced + Ammonium  (cytosol)
   Genes: HMPREF9726_RS11960

5. L-Glutamate:NADP+ oxidoreductase (transaminating), EC 1.4.1.13
   2 L-glutamate + Nicotinamide adenine dinucleotide phosphate <=> 2-Oxoglutarate + L-glutamine + proton + Nicotinamide adenine dinucleotide phosphate - reduced  (cytosol)
   Genes: HMPREF9726_RS10215 and unknown gene

6. glutaminase, EC 1.4.1.13, 1.4.7.1, 3.5.1.2, 3.5.1.38, 4.3.3.6, 6.3.4.2, 6.3.5.2, 6.3.5.4, 6.3.5.5
   L-glutamine + Water => L-glutamate + Ammonium  (cytosol)
   Genes: HMPREF9726_RS00955

7. 1-pyrroline-5-carboxylate dehydrogenase, EC 1.5.1.12
   1-Pyrroline-5-carboxylate + 2 Water + Nicotinamide adenine dinucleotide => L-glutamate + proton + Nicotinamide adenine dinucleotide - reduced  (cytosol)